Pathway: Propanoate metabolism - Ostreococcus lucimarinus
KEGG pathway olu00640
Organism: Ostreococcus lucimarinus (Eukaryotes > Plants > Green algae > Mamiellophyceae)
Projected from a reference pathway through KEGG orthologs, so not all of it need apply to this organism.
Class: Metabolism > Carbohydrate metabolism

Reactions
- Propanoyl-CoA <=> Propenoyl-CoA. Propanoyl-CoA + Oxygen <=> Propenoyl-CoA + Hydrogen peroxide (R12356, EC 1.3.3.6). Catalysed by acyl-CoA oxidase: OSTLU_13743, OSTLU_26886.
- Propanoyl-CoA <=> Propionyladenylate. Propionyladenylate + CoA <=> AMP + Propanoyl-CoA (R00926, EC 6.2.1.1). Catalysed by acetyl-CoA synthetase: OSTLU_44757, OSTLU_14601.
- Propionyladenylate <=> Propanoate. ATP + Propanoate <=> Diphosphate + Propionyladenylate (R01354, EC 6.2.1.1). Catalysed by acetyl-CoA synthetase: OSTLU_44757, OSTLU_14601.
- Enzyme N6-(dihydrolipoyl)lysine => Enzyme N6-(lipoyl)lysine. Enzyme N6-(dihydrolipoyl)lysine + NAD+ <=> Enzyme N6-(lipoyl)lysine + NADH + H+ (R07618, EC 1.8.1.4). Catalysed by dihydrolipoyl dehydrogenase: OSTLU_26614, OSTLU_15203.
- beta-Alanine <=> 3-Oxopropanoate. beta-Alanine + 2-Oxoglutarate <=> 3-Oxopropanoate + L-Glutamate (R00908, EC 2.6.1.19). Catalysed by 4-aminobutyrate aminotransferase / (S)-3-amino-2-methylpropionate transaminase: OSTLU_38108.
- Acetyl-CoA => Malonyl-CoA. ATP + Acetyl-CoA + HCO3- <=> ADP + Orthophosphate + Malonyl-CoA (R00742, EC 6.4.1.2). Catalysed by acetyl-CoA carboxylase / biotin carboxylase 2: OSTLU_11; acetyl-CoA carboxylase / biotin carboxylase 1: OSTLU_44400.
- Succinate <=> Succinyl-CoA. GTP + Succinate + CoA <=> GDP + Orthophosphate + Succinyl-CoA (R00432, EC 6.2.1.4). Catalysed by succinyl-CoA synthetase alpha subunit: OSTLU_30915; succinyl-CoA synthetase beta subunit: OSTLU_31367.

Compounds on the reference map, across all species
Acetyl-CoA; Succinate; Malonyl-CoA; Succinyl-CoA; beta-Alanine; Propanoyl-CoA; 2-Oxobutanoate; Propanoate; Acetoacetate; L-Valine; (S)-Lactate; Acetone; 3-Oxopropanoate; Acetoacetyl-CoA; (S)-Methylmalonyl-CoA; Propynoate; Lactoyl-CoA; Propenoyl-CoA; 3-Hydroxypropanoate; (R)-Methylmalonyl-CoA; 1-Aminocyclopropane-1-carboxylate; Propan-2-ol; Methylmalonate; 2-Methylcitrate; beta-Alanyl-CoA; (S)-2-Methylmalate; Propanoyl phosphate; (Z)-But-2-ene-1,2,3-tricarboxylate; (2S,3R)-3-Hydroxybutane-1,2,3-tricarboxylate; 3-Hydroxypropionyl-CoA; Propionyladenylate; 2-Hydroxybutanoic acid; 2-Propynal; 2-Propyn-1-ol; 3-Oxopropionyl-CoA; (S)-Methylmalonate semialdehyde
